Folate biosynthesis in Colwellia psychrerythraea 34H BAA-681

Genome GCF_000012325.1 (Gammaproteobacteria); 9 of 9 orthologous groups present.

- FolE, GTP cyclohydrolase I (COG0302; EC 3.5.4.16): CPS_RS10970 (WP_011043279.1, 181 aa), CPS_RS11935 (WP_011043486.1, 180 aa), CPS_RS13120 (WP_011043722.1, 182 aa)
  GTP + H2O = 7,8-dihydroneopterin 3'-triphosphate + formate + H(+)
- FolE2, GTP cyclohydrolase II (COG1469; EC 3.5.4.16): CPS_RS20160 (WP_011045227.1, 308 aa)
  GTP + H2O = 7,8-dihydroneopterin 3'-triphosphate + formate + H(+)
- NIF3, GTP cyclohydrolase II (COG0327; EC 3.5.4.16): CPS_RS08875 (WP_011042825.1, 252 aa)
  GTP + H2O = 7,8-dihydroneopterin 3'-triphosphate + formate + H(+)
- PhoA, Alkaline phosphatase (COG1785; EC 3.1.3.1): CPS_RS08700 (WP_011042787.1, 477 aa), CPS_RS17585 (WP_011044676.1, 527 aa), CPS_RS17590 (WP_011044677.1, 616 aa)
  a phosphate monoester + H2O = an alcohol + phosphate
- FolB, Dihydroneopterin aldolase (COG1539; EC 4.1.2.25): CPS_RS11925 (WP_011043484.1, 116 aa), CPS_RS19420 (WP_011045070.1, 123 aa)
  7,8-dihydroneopterin = 6-hydroxymethyl-7,8-dihydropterin + glycolaldehyde
- FolK, 7,8-dihydro-6-hydroxymethylpterin-pyrophosphokinase (COG0801; EC 2.7.6.3): CPS_RS11920 (WP_011043483.1, 130 aa), CPS_RS19290 (WP_011045042.1, 166 aa), CPS_RS19425 (WP_011045071.1, 165 aa)
  6-hydroxymethyl-7,8-dihydropterin + ATP = (7,8-dihydropterin-6-yl)methyl diphosphate + AMP + H(+)
- FolP, Dihydropteroate synthase (COG0294; EC 2.5.1.15): CPS_RS15400 (WP_049758053.1, 259 aa)
  (7,8-dihydropterin-6-yl)methyl diphosphate + 4-aminobenzoate = 7,8-dihydropteroate + diphosphate
- FolC, Folylpolyglutamate synthase/Dihydrofolate synthase (COG0285; EC 6.3.2.12;EC 6.3.2.17): CPS_RS17000 (WP_011044550.1, 437 aa)
  7,8-dihydropteroate + L-glutamate + ATP = 7,8-dihydrofolate + ADP + phosphate + H(+); (6S)-5,6,7,8-tetrahydrofolyl-(gamma-L-Glu)(n) + L-glutamate + ATP = (6S)-5,6,7,8-tetrahydrofolyl-(gamma-L-Glu)(n+1) + ADP + phosphate + H(+)
- FolA, Dihydrofolate reductase (COG0262; EC 1.5.1.3): CPS_RS20180 (WP_011045234.1, 170 aa)
  (6S)-5,6,7,8-tetrahydrofolate + NADP(+) = 7,8-dihydrofolate + NADPH + H(+)
